# ABC transporters - Rhinopithecus bieti (black snub-nosed monkey)
KEGG pathway rbb02010
Organism: Rhinopithecus bieti (black snub-nosed monkey) (Eukaryotes > Animals > Mammals > Primates)
Projected from a reference pathway through KEGG orthologs, so not all of it need apply to this organism.
Class: Environmental Information Processing > Membrane transport

Genes
  CFTR (108526537): cystic fibrosis transmembrane conductance regulator isoform X1 [K05031; EC 5.6.1.6]
  ABCC8 (108528235): ATP-binding cassette sub-family C member 8 isoform X1 [K05032]
  ABCC9 (108539716): LOW QUALITY PROTEIN: ATP-binding cassette sub-family C member 9 [K05033]
  ABCA1 (108532571): ATP-binding cassette, subfamily A (ABC1), member 1 [K05641]
  ABCA2 (108542908): ATP-binding cassette, subfamily A (ABC1), member 2 [K05642]
  108513759: ATP-binding cassette, subfamily A (ABC1), member 3 [K05643]
  ABCA3 (108519450): ATP-binding cassette, subfamily A (ABC1), member 3 [K05643]
  ABCA4 (108534431): ATP-binding cassette, subfamily A (ABC1), member 4 [K05644]
  ABCA7 (108537889): ATP-binding cassette, subfamily A (ABC1), member 7 [K05645]
  ABCA12 (108543177): ATP-binding cassette, subfamily A (ABC1), member 12 [K05646]
  ABCA13 (108527346): ATP binding cassette, subfamily A (ABC1), member 13 [K05647]
  ABCA5 (108523171): ATP-binding cassette, subfamily A (ABC1), member 5 [K05648]
  ABCA6 (108523164): ATP-binding cassette, subfamily A (ABC1), member 6 [K05649]
  ABCA8 (108523137): ATP-binding cassette, subfamily A (ABC1), member 8 [K05650]
  ABCA9 (108523142): ATP-binding cassette, subfamily A (ABC1), member 9 [K05651]
  ABCA10 (108522905): ATP-binding cassette, subfamily A (ABC1), member 10 [K05652]
  TAP1 (108512976): antigen peptide transporter 1 [K05653; EC 7.4.2.14]
  TAP2 (108512981): antigen peptide transporter 2 [K05654; EC 7.4.2.14]
  ABCB8 (108532529): ATP-binding cassette, subfamily B (MDR/TAP), member 8 [K05655]
  ABCB9 (108540839): ATP-binding cassette sub-family B member 9 isoform X1 [K05656]
  ABCB10 (108537845): ATP-binding cassette, subfamily B (MDR/TAP), member 10 [K05657]
  ABCB1 (108515036): multidrug resistance protein 1 isoform X1 [K05658; EC 7.6.2.2]
  ABCB4 (108515081): LOW QUALITY PROTEIN: phosphatidylcholine translocator ABCB4-like [K05659; EC 7.6.2.2]
  ABCB5 (108529308): ATP-binding cassette, subfamily B (MDR/TAP), member 5 [K05660]
  ABCB6 (108518415): ATP-binding cassette, subfamily B (MDR/TAP), member 6 [K05661]
  ABCB7 (108518311): ATP-binding cassette, subfamily B (MDR/TAP), member 7 [K05662]
  ABCB11 (108516823): bile salt export pump [K05664]
  ABCC1 (108529411): multidrug resistance-associated protein 1 isoform X1 [K05665; EC 7.6.2.3]
  ABCC2 (108535042): canalicular multispecific organic anion transporter 1 [K05666]
  ABCC3 (108516484): canalicular multispecific organic anion transporter 2 isoform X1 [K05667]
  ABCC6 (108529407): ATP-binding cassette, subfamily C (CFTR/MRP), member 6 [K05669]
  108515500: ATP-binding cassette, subfamily C (CFTR/MRP), member 13 [K05670]
  ABCC11 (108527390): ATP-binding cassette, subfamily C (CFTR/MRP), member 11 [K05671]
  ABCC12 (108527363): ATP-binding cassette, subfamily C (CFTR/MRP), member 12 [K05672]
  ABCC4 (108519929): multidrug resistance-associated protein 4 isoform X1 [K05673]
  ABCC10 (108533462): ATP-binding cassette, subfamily C (CFTR/MRP), member 10 [K05674]
  ABCD1 (108535081): ATP-binding cassette sub-family D member 1 isoform X1 [K05675; EC 7.6.2.4]
  ABCD2 (108522029): ATP-binding cassette sub-family D member 2 [K05676; EC 7.6.2.4]
  ABCD3 (108534438): ATP-binding cassette sub-family D member 3 [K05677; EC 7.6.2.4]
  ABCD4 (108534907): ATP-binding cassette sub-family D member 4 isoform X1 [K05678; EC 7.6.2.8]
  ABCG1 (108517339): ATP-binding cassette, subfamily G (WHITE), member 1 [K05679]
  ABCG4 (108528627): ATP-binding cassette, subfamily G (WHITE), member 4 [K05680]
  ABCG2 (108544704): ATP-binding cassette sub-family G member 2 isoform X1 [K05681]
  ABCG5 (108522513): ATP-binding cassette sub-family G member 5 isoform X1 [K05683]
  ABCG8 (108522512): ATP-binding cassette sub-family G member 8 [K05684]
  DEFB1 (108516725): beta-defensin 1 [K23125]
